A KEGG organism pathway
Organism: Mucispirillum schaedleri (Prokaryotes > Bacteria > Deferribacterota > Mucispirillum)
Derived from the reference map by orthology, which does not show that the pathway is active here.

[Reaction sequence 1]
1. D-Glucose 1-phosphate => dTDP-glucose. dTTP + D-Glucose 1-phosphate <=> Diphosphate + dTDP-glucose (R02328, EC 2.7.7.24). Catalysed by glucose-1-phosphate thymidylyltransferase: rmlA (N508_001097).
2. dTDP-glucose => dTDP-4-oxo-6-deoxy-D-glucose. dTDP-glucose <=> dTDP-4-oxo-6-deoxy-D-glucose + H2O (R06513, EC 4.2.1.46). Catalysed by dTDP-glucose 4,6-dehydratase: rffG (N508_001095).
3. dTDP-4-oxo-6-deoxy-D-glucose <=> dTDP-4-dehydro-beta-L-rhamnose (R06514, EC 5.1.3.13). Catalysed by dTDP-4-dehydrorhamnose 3,5-epimerase: rfbC (N508_001096).
4. dTDP-4-dehydro-beta-L-rhamnose => dTDP-L-rhamnose. dTDP-L-rhamnose + NADP+ <=> dTDP-4-dehydro-beta-L-rhamnose + NADPH + H+ (R02777, EC 1.1.1.133). Catalysed by dTDP-4-dehydrorhamnose reductase: rmlD (N508_001094).

Name of this pathway: Polyketide sugar unit biosynthesis - Mucispirillum schaedleri
KEGG pathway msch00523
Class: Metabolism > Metabolism of terpenoids and polyketides

[Modules complete in this genome]
* dTDP-L-Rha biosynthesis, Glc-1P => dTDP-L-Rha (M00793)
